1,2-propanediol degradation in Paenibacillus selenitireducens

Class: Polyol metabolism. Proteins placed by automatic annotation (unreviewed entries).

Member: phosphate propanoyltransferase (EC 2.3.1.222). Genes: BVG16_22340 (A0A1T2X671), BVG16_14615 (A0A1T2XDI2)
  propanoyl-CoA + phosphate = propanoyl phosphate + CoA [RHEA:28046]
